A KEGG organism pathway
Organism: Methylorubrum sp. GM97 (Prokaryotes > Bacteria > Alphaproteobacteria > Methylorubrum)
Derived from the reference map by orthology, which does not show that the pathway is active here.
Only part of this genome's gene assignments is listed here.

[Reactions]
5-Oxopentanoate <=> Glutarate. 5-Oxopentanoate + NAD+ + H2O <=> Glutarate + NADH + H+ (R02401, EC 1.2.1.20). Catalysed by succinate-semialdehyde dehydrogenase / glutarate-semialdehyde dehydrogenase: MSPGM_42080.
Crotonoyl-CoA => (S)-3-Hydroxybutanoyl-CoA. (S)-3-Hydroxybutanoyl-CoA <=> Crotonoyl-CoA + H2O (R03026, EC 4.2.1.17). Catalysed by 3-hydroxyacyl-CoA dehydrogenase / enoyl-CoA hydratase / 3-hydroxybutyryl-CoA epimerase: fadB_1 (MSPGM_32020).
(S)-3-Hydroxybutanoyl-CoA <=> Acetoacetyl-CoA. (S)-3-Hydroxybutanoyl-CoA + NAD+ <=> Acetoacetyl-CoA + NADH + H+ (R01975, EC 1.1.1.35). Catalysed by 3-hydroxyacyl-CoA dehydrogenase / enoyl-CoA hydratase / 3-hydroxybutyryl-CoA epimerase: fadB_1.
Acetoacetyl-CoA => Acetyl-CoA. 2 Acetyl-CoA <=> CoA + Acetoacetyl-CoA (R00238, EC 2.3.1.9). Catalysed by acetyl-CoA C-acetyltransferase: MSPGM_32050.
[Dihydrolipoyllysine-residue succinyltransferase] S-glutaryldihydrolipoyllysine => Glutaryl-CoA. Glutaryl-CoA + Enzyme N6-(dihydrolipoyl)lysine <=> CoA + [Dihydrolipoyllysine-residue succinyltransferase] S-glutaryldihydrolipoyllysine (R02571, EC 2.3.1.61). Catalysed by 2-oxoglutarate dehydrogenase E2 component (dihydrolipoamide succinyltransferase): sucB (MSPGM_15800).
Enzyme N6-(dihydrolipoyl)lysine => Enzyme N6-(lipoyl)lysine. Enzyme N6-(dihydrolipoyl)lysine + NAD+ <=> Enzyme N6-(lipoyl)lysine + NADH + H+ (R07618, EC 1.8.1.4). Catalysed by dihydrolipoyl dehydrogenase: lpdA (MSPGM_15810), MSPGM_40800.

Name of this pathway: Lysine degradation - Methylorubrum sp. GM97
KEGG pathway metq00310
Class: Metabolism > Amino acid metabolism
